Organism: Beta vulgaris subsp. vulgaris
Source: MapMan bin assignment (MapMan store resource 534)

Genes assigned to this bin (15):
bv1_001490_cedf bv1_020680_ftta bv2_034370_zaaa bv5_108620_fzej bv6_138000_szwx bv6_138010_ehow bv6_138020_hfkk bv6_138030_hrck bv6_138040_pwtm bv6_141580_ozim bv7_157730_wzhn bv7_166020_dxmn bv7_166430_zjey bv9_205340_ncmj bv9_224610_dduj

MapMan bin: Protein modification > phosphorylation > TKL protein kinase superfamily > protein kinase (LysM)
Identifier: 18.4.1.21
Parent bin: Protein modification > phosphorylation > TKL protein kinase superfamily
